Organism: Homo sapiens

Predicted complexes listed under this subunit:
[this subunit], TMEM45B, ERP27 [hu.MAP3]

Subunit: QPCT